# Efferocytosis - Blastochloris viridis
KEGG pathway bvr04148
Organism: Blastochloris viridis (Prokaryotes > Bacteria > Alphaproteobacteria > Blastochloris)
Genes are placed on KEGG's reference pathway by orthology. The organism may not use every step.
Class: Cellular Processes > Transport and catabolism

Genes
- BVIR_714: Lysine/ornithine decarboxylase [K01581; EC 4.1.1.17]
- BVIR_767: Lysine/ornithine decarboxylase [K01581; EC 4.1.1.17]
- BVIR_1473: Ubiquinol-cytochrome c reductase iron-sulfur subunit [K00411; EC 7.1.1.8]
- BVIR_2485: Ubiquinol-cytochrome c reductase iron-sulfur subunit [K00411; EC 7.1.1.8]
